# Ribosome - Amphiura filiformis
KEGG pathway afil03010
Organism: Amphiura filiformis (Eukaryotes > Animals > other Deuterostomes > Echinoderms)
Genes are placed on KEGG's reference pathway by orthology. The organism may not use every step.
Only part of this genome's gene assignments is listed here.
Class: Genetic Information Processing > Translation

[Genes]
  140136679: small subunit ribosomal RNA [K01979]
  140136691: 5.8S ribosomal RNA [K01986]
  140158967: large subunit ribosomal protein L1 [K02863]
  140152716: large subunit ribosomal protein L10 [K02864]
  140166032: large subunit ribosomal protein L10Ae [K02865]
  140164498: large subunit ribosomal protein L10e [K02866]
  140153671: large subunit ribosomal protein L11 [K02867]
  140151086: large subunit ribosomal protein L11e [K02868]
  140165889: large subunit ribosomal protein L12e [K02870]
  140141308: large subunit ribosomal protein L13Ae [K02872]
  140153221: large subunit ribosomal protein L14 [K02874]
  140146884: large subunit ribosomal protein L14e [K02875]
  140148304: large subunit ribosomal protein L15 [K02876]
  140165775: large subunit ribosomal protein L15e [K02877]
  140164820: large subunit ribosomal protein L16 [K02878]
  140169627: large subunit ribosomal protein L17 [K02879]
  140154369: large subunit ribosomal protein L18 [K02881]
  140148205: large subunit ribosomal protein L18Ae [K02882]
  140164489: large subunit ribosomal protein L18e [K02883]
  140143356: large ribosomal subunit protein eL19-like [K02885]
  140156268: large subunit ribosomal protein L20 [K02887]
  140138370: large subunit ribosomal protein L21 [K02888]
  140146529: large subunit ribosomal protein L21e [K02889]
  140161016: large subunit ribosomal protein L22 [K02890]
  140157157: large subunit ribosomal protein L22e [K02891]
  140165793: large subunit ribosomal protein L23 [K02892]
  140146478: large subunit ribosomal protein L23Ae [K02893]
  140142498: large subunit ribosomal protein L23e [K02894]
  140158674: large subunit ribosomal protein L24 [K02895]
  140148737: large subunit ribosomal protein L26e [K02898]
  140155111: large subunit ribosomal protein L27Ae [K02900]
  140162561: large subunit ribosomal protein L27e [K02901]
  140160431: large subunit ribosomal protein L28 [K02902]
  140140032: large subunit ribosomal protein L28e [K02903]
  140136057: large subunit ribosomal protein L3 [K02906]
  140160949: large subunit ribosomal protein L30 [K02907]
  140153401: large subunit ribosomal protein L30e [K02908]
  140160874: large subunit ribosomal protein L31e [K02910]
  140142715: large subunit ribosomal protein L32 [K02911]
  140166464: large subunit ribosomal protein L32e [K02912]
  140159325: large subunit ribosomal protein L34 [K02914]
  140171896: large ribosomal subunit protein eL34-like [K02915]
  140148940: large subunit ribosomal protein L35 [K02916]
  140154862: large subunit ribosomal protein L35Ae [K02917]
  140138058: large subunit ribosomal protein L35e [K02918]
  140158784: large subunit ribosomal protein L36e [K02920]
  140158988: large subunit ribosomal protein L37Ae [K02921]
  140144515: large subunit ribosomal protein L37e [K02922]
  140157666: large subunit ribosomal protein L3e [K02925]
  140169772: ubiquitin-large subunit ribosomal protein L40e [K02927]
  140138121: large subunit ribosomal protein L44e [K02929]
  140142504: large subunit ribosomal protein L4e [K02930]
  140164225: large subunit ribosomal protein L6e [K02934]
  140137206: large ribosomal subunit protein eL8-like [K02936]
  140158729: large subunit ribosomal protein L7e [K02937]
  140154913: large subunit ribosomal protein L8e [K02938]
  140141997: large subunit ribosomal protein L9 [K02939]
  140161381: large subunit ribosomal protein L9e [K02940]
  140170429: large subunit ribosomal protein LP1 [K02942]
  140168022: large subunit ribosomal protein LP2 [K02943]
  140168492: small subunit ribosomal protein S10e [K02947]
  140158902: small subunit ribosomal protein S11 [K02948]
  140136837: small subunit ribosomal protein S11e [K02949]
  140153727: small subunit ribosomal protein S12 [K02950]
  140140152: small subunit ribosomal protein S12e [K02951]
  140155290: small subunit ribosomal protein S13e [K02953]
  140171416: small subunit ribosomal protein S14e [K02955]
  140159644: small subunit ribosomal protein S15Ae [K02957]
  140158849: small subunit ribosomal protein S15e [K02958]
  140158909: small subunit ribosomal protein S16 [K02959]
  140168551: small subunit ribosomal protein S16e [K02960]
  140146694: small subunit ribosomal protein S17 [K02961]
  140171431: small subunit ribosomal protein S17e [K02962]
  140137549: small subunit ribosomal protein S18e [K02964]
  140169991: small subunit ribosomal protein S19e [K02966]
  140140139: small subunit ribosomal protein S2 [K02967]
  140166010: small subunit ribosomal protein S20e [K02969]
  140165934: small subunit ribosomal protein S21 [K02970]
  140165833: small subunit ribosomal protein S21e [K02971]
  140170741: small subunit ribosomal protein S23e [K02973]
  140171620: small subunit ribosomal protein S24e [K02974]
  140154098: small subunit ribosomal protein S26e [K02976]
  140153658: ubiquitin-small subunit ribosomal protein S27Ae [K02977]
  140142048: small subunit ribosomal protein S27e [K02978]
  140154476: small subunit ribosomal protein S2e [K02981]
  140146530: small subunit ribosomal protein S30e [K02983]
  140161105: small subunit ribosomal protein S3Ae [K02984]
  140160589: small subunit ribosomal protein S3e [K02985]
  140152680: small subunit ribosomal protein S5 [K02988]
  140137877: small subunit ribosomal protein S5e [K02989]
  140140929: small subunit ribosomal protein S6 [K02990]
  140159248: small subunit ribosomal protein S6e [K02991]
  140151051: small subunit ribosomal protein S7 [K02992]
  140165863: small subunit ribosomal protein S7e [K02993]
  140162762: small subunit ribosomal protein S8e [K02995]
  140157116: small subunit ribosomal protein S9 [K02996]
  140157744: small subunit ribosomal protein S9e [K02997]
  140151845: small subunit ribosomal protein SAe [K02998]
  140171217: guanine nucleotide-binding protein subunit beta-2-like 1 protein [K14753]
  140163595: peptidyl-tRNA hydrolase ICT1 (large subunit ribosomal protein L58) [K15033; EC 3.1.1.29]
  140161215: aurora kinase A-interacting protein (small subunit ribosomal protein S38) [K16830]
  140156834: small subunit ribosomal protein S22 [K17401]
  140167197: small subunit ribosomal protein S23 [K17402]
  140158689: small subunit ribosomal protein S24 [K17403]
  140171120: small subunit ribosomal protein S25 [K17404]
  140162589: small subunit ribosomal protein S26 [K17405]
  140151115: small subunit ribosomal protein S28 [K17407]
  140158648: small subunit ribosomal protein S29 [K17408]
  140159085: small subunit ribosomal protein S30 [K17409]
  140140959: small subunit ribosomal protein S31 [K17410]
  140148661: small subunit ribosomal protein S33 [K17411]
  140164395: small subunit ribosomal protein S34 [K17412]
  140165924: small subunit ribosomal protein S35 [K17413]
  140170375: large subunit ribosomal protein L37 [K17418]
  140135650: large subunit ribosomal protein L38 [K17419]
  140155046: large subunit ribosomal protein L41 [K17422]
  140148278: large subunit ribosomal protein L42 [K17423]
  140158979: large subunit ribosomal protein L43 [K17424]
  140164716: large subunit ribosomal protein L44 [K17425; EC 3.1.26.-]
  140148681: large subunit ribosomal protein L46 [K17427]
  140166852: large subunit ribosomal protein L47 [K17428]
  140153786: large subunit ribosomal protein L48 [K17429]
  140146526: large subunit ribosomal protein L49 [K17430]
  140164640: large subunit ribosomal protein L50 [K17431]
  140157145: large subunit ribosomal protein L51 [K17432]
  140146629: large subunit ribosomal protein L52 [K17433]
  140158575: large subunit ribosomal protein L54 [K17435]
  140135596: large subunit ribosomal protein L55 [K17436]
  140147905: pentatricopeptide repeat domain-containing protein 3 (small subunit ribosomal protein S39) [K17659]
